L-cysteine biosynthesis in Fannyhessea vaginae DSM 15829

Class: Amino-acid biosynthesis. Proteins placed by automatic annotation (unreviewed entries).

Other members. Genes: HMPREF0091_11018 (F1T6B8)
